Organism: Salmonirosea aquatica. Proteins placed by automatic annotation (unreviewed entries).

Sub-pathway: (S)-tetrahydrodipicolinate from L-aspartate
Step 1 of 4: aspartate kinase (EC 2.7.2.4). Genes: GBK04_16465 (A0A7C9BBI6)
  L-aspartate + ATP = 4-phospho-L-aspartate + ADP [RHEA:23776]
Step 1 of 4: aspartate kinase (EC 2.7.2.4); homoserine dehydrogenase (EC 1.1.1.3). Genes: thrA (GBK04_17145, A0A7C9FPM6)
  L-aspartate + ATP = 4-phospho-L-aspartate + ADP [RHEA:23776]
  L-homoserine + NAD(+) = L-aspartate 4-semialdehyde + NADH + H(+) [RHEA:15757]
  L-homoserine + NADP(+) = L-aspartate 4-semialdehyde + NADPH + H(+) [RHEA:15761]
Step 2 of 4: aspartate-semialdehyde dehydrogenase (EC 1.2.1.11). Genes: asd (GBK04_10690, A0A7C9BA34)
  L-aspartate 4-semialdehyde + phosphate + NADP(+) = 4-phospho-L-aspartate + NADPH + H(+) [RHEA:24284]
Step 3 of 4: 4-hydroxy-tetrahydrodipicolinate synthase (EC 4.3.3.7). Genes: dapA (GBK04_25770, A0A7C9BLL5)
  L-aspartate 4-semialdehyde + pyruvate = (2S,4S)-4-hydroxy-2,3,4,5-tetrahydrodipicolinate + H2O + H(+) [RHEA:34171]
Step 4 of 4: 4-hydroxy-tetrahydrodipicolinate reductase (EC 1.17.1.8). Genes: dapB (GBK04_26970, A0A7C9BNA9)
  (S)-2,3,4,5-tetrahydrodipicolinate + NADP(+) + H2O = (2S,4S)-4-hydroxy-2,3,4,5-tetrahydrodipicolinate + NADPH + H(+) [RHEA:35331]
  (S)-2,3,4,5-tetrahydrodipicolinate + NAD(+) + H2O = (2S,4S)-4-hydroxy-2,3,4,5-tetrahydrodipicolinate + NADH + H(+) [RHEA:35323]

Sub-pathway: DL-2,6-diaminopimelate from LL-2,6-diaminopimelate
Step 1 of 1: diaminopimelate epimerase (EC 5.1.1.7). Genes: dapF (GBK04_02235, A0A7C9BER8)
  (2S,6S)-2,6-diaminopimelate = meso-2,6-diaminopimelate [RHEA:15393]

Sub-pathway: L-lysine from DL-2,6-diaminopimelate
Step 1 of 1: diaminopimelate decarboxylase (EC 4.1.1.20). Genes: lysA (GBK04_02515, A0A7C9FYA0)
  meso-2,6-diaminopimelate + H(+) = L-lysine + CO2 [RHEA:15101]

Pathway: L-lysine biosynthesis via DAP pathway (amino-acid biosynthesis) in Salmonirosea aquatica.
